One subsystem of EMBL GEMs Chromohalobacter japonicus CJ, a genome-scale metabolic model of Chromohalobacter japonicus CJ: 102 reactions and 65 genes.
The model file names no subsystems; reactions are grouped by the subsystem or pathway that their identifiers have in BiGG, VMH, KEGG or MetaCyc, so a group may be only a fragment of its pathway.

- 3'-UMP + H2O => Phosphate + Uridine in the periplasm. 3'-nucleotidase (UMP) (periplasm) (EC 3.1.3.6), no gene assigned.
- AMP + ATP <=> 2 ADP in the cytosol. Adenylate kinase (EC 2.7.4.3), encoded by WP_040244585.1.
- AMP + GTP <=> ADP + GDP in the cytosol. Adentylate kinase (GTP) (EC 2.7.4.4), encoded by WP_040244585.1.
- ATP => CAMP + Diphosphate in the cytosol. Adenylate cyclase (EC 4.6.1.1), no gene assigned.
- CAMP + H2O => AMP + H+ in the cytosol. 3',5'-cyclic-nucleotide phosphodiesterase (EC 3.1.4.53), encoded by WP_040242430.1 or WP_040243596.1 or WP_082021231.1.
- 2 ATP + H+ => P1,P4-Bis(5'-adenosyl) tetraphosphate + Diphosphate in the cytosol. Ap4A synthetase (EC 2.7.7), encoded by WP_040243103.1.
- P1,P4-Bis(5'-adenosyl) tetraphosphate + H2O => 2 ADP + 2 H+ in the cytosol. Ap4A hydrolase (EC 3.6.1.41), encoded by WP_040241236.1 or WP_040244464.1.
- ATP + H+ + H2O => ITP + Ammonium in the cytosol. ATP amine hydrolysis (spontaneous) (EC 3.5.4.18), spontaneous (no gene).
- AMP + ITP <=> ADP + IDP in the cytosol. Adentylate kinase (ITP), encoded by WP_040244585.1.
- H2O + ITP => H+ + IDP + Phosphate in the cytosol. Nucleoside-triphosphatase (ITP) (EC 3.6.1.5), encoded by WP_040244003.1.
- H2O + ITP => H+ + IMP + Diphosphate in the cytosol. Nucleoside triphosphate pyrophosphorylase (itp) (EC 3.6.1.8), encoded by WP_040240444.1.
- H2O + IMP => Inosine + Phosphate in the cytosol. 5'-nucleotidase (IMP) (EC 3.1.3.5), encoded by WP_040242565.1.
- H2O + Inosine => Hypoxanthine + D-Ribose in the cytosol. Inosine hydrolase (EC 3.2.2.8), encoded by WP_040241074.1.
- H2O + Hypoxanthine + NAD+ => H+ + NADH + Xanthine in the cytosol. Hypoxanthine dehydrogenase (EC 1.17.1.4), encoded by WP_040239513.1 or (WP_040243483.1 and WP_040244692.1).
- Phosphate + Xanthosine <=> Alpha-D-Ribose 1-phosphate + Xanthine in the cytosol. Purine-nucleoside phosphorylase (Xanthosine) (EC 2.4.2.1), encoded by WP_040244665.1.
- Adenosine + Phosphate <=> Adenine + Alpha-D-Ribose 1-phosphate in the cytosol. Purine-nucleoside phosphorylase (Adenosine) (EC 2.4.2.1), encoded by WP_040244665.1.
- Adenine + 5-Phospho-alpha-D-ribose 1-diphosphate => AMP + Diphosphate in the cytosol. Adenine phosphoribosyltransferase (EC 2.4.2.8), encoded by WP_040241597.1.
- Deoxyadenosine + Phosphate <=> 2-Deoxy-D-ribose 1-phosphate + Adenine in the cytosol. Purine-nucleoside phosphorylase (Deoxyadenosine) (EC 2.4.2.1), encoded by WP_040244665.1.
- Deoxyuridine + Phosphate <=> 2-Deoxy-D-ribose 1-phosphate + Uracil in the cytosol. Deoxyuridine phosphorylase (EC 2.4.2.4), encoded by WP_040244661.1 or WP_040244665.1.
- Deoxyguanosine + Phosphate <=> 2-Deoxy-D-ribose 1-phosphate + Guanine in the cytosol. Purine-nucleoside phosphorylase (Deoxyguanosine) (EC 2.4.2.4), encoded by WP_040244665.1.
- Deoxyinosine + Phosphate <=> 2-Deoxy-D-ribose 1-phosphate + Hypoxanthine in the cytosol. Purine-nucleoside phosphorylase (Deoxyinosine) (EC 2.4.2.4), encoded by WP_040244665.1.
- Phosphate + Thymidine <=> 2-Deoxy-D-ribose 1-phosphate + Thymine in the cytosol. Thymidine phosphorylase (EC 2.4.2.4), encoded by WP_040244661.1.
- Hypoxanthine + 5-Phospho-alpha-D-ribose 1-diphosphate => IMP + Diphosphate in the cytosol. Hypoxanthine phosphoribosyltransferase (Hypoxanthine) (EC 2.4.2.8), encoded by WP_040241544.1 or WP_040241594.1.
- Inosine + Phosphate <=> Hypoxanthine + Alpha-D-Ribose 1-phosphate in the cytosol. Purine-nucleoside phosphorylase (Inosine) (EC 2.4.2.15), encoded by WP_040244665.1.
- Guanosine + Phosphate <=> Guanine + Alpha-D-Ribose 1-phosphate in the cytosol. Purine-nucleoside phosphorylase (Guanosine) (EC 2.4.2.15), encoded by WP_040244665.1.
- Guanine + H+ + H2O => Ammonium + Xanthine in the cytosol. Guanine deaminase (EC 3.5.4.3), encoded by WP_040243486.1.
- H2O + NAD+ + Xanthine => H+ + NADH + Urate in the cytosol. Xanthine dehydrogenase (EC 1.17.1.4), encoded by WP_040239513.1 or (WP_040243483.1 and WP_040244692.1).
- 5-Phospho-alpha-D-ribose 1-diphosphate + Xanthine => Diphosphate + Xanthosine 5'-phosphate in the cytosol. Xanthine phosphoribosyltransferase (EC 2.4.2.8), encoded by WP_040241594.1.
- H2O + Xanthosine 5'-phosphate => Phosphate + Xanthosine in the cytosol. 5'-nucleotidase (XMP) (EC 3.1.3.5), encoded by WP_040242565.1.
- H2O + Xanthosine => D-Ribose + Xanthine in the cytosol. Xanthosine hydrolase (EC 3.2.2.1), encoded by WP_040241074.1.
- Guanine + 5-Phospho-alpha-D-ribose 1-diphosphate => GMP + Diphosphate in the cytosol. Guanine phosphoribosyltransferase (EC 2.4.2.8), encoded by WP_040241544.1 or WP_040241594.1.
- ATP + GMP <=> ADP + GDP in the cytosol. Guanylate kinase (GMP:ATP) (EC 2.7.4.8), encoded by WP_040240365.1.
- GMP + H2O => Guanosine + Phosphate in the cytosol. 5'-nucleotidase (GMP) (EC 3.1.3.5), encoded by WP_040242565.1.
- 5,6-dihydrouracil + NAD+ <=> H+ + NADH + Uracil in the cytosol. Dihydrouracil dehydrogenase (NAD) (EC 1.3.1.1), no gene assigned.
- 5-Phospho-alpha-D-ribose 1-diphosphate + Uracil => Diphosphate + UMP in the cytosol. Uracil phosphoribosyltransferase (EC 2.4.2.9), encoded by WP_040241590.1.
- H2O + UMP => Phosphate + Uridine in the cytosol. 5'-nucleotidase (UMP) (EC 3.1.3.5), encoded by WP_040240011.1 or WP_040242565.1.
- ATP + Uridine => ADP + H+ + UMP in the cytosol. Uridine kinase  ATPUridine (EC 2.7.1.48), encoded by WP_040244488.1 or WP_082021211.1.
- ATP + UMP <=> ADP + UDP in the cytosol. UMP kinase (EC 2.7.4.4), encoded by WP_040239553.1 or WP_040241723.1.
- GTP + Uridine => GDP + H+ + UMP in the cytosol. Uridine kinase (GTP:Uridine) (EC 2.7.1.48), encoded by WP_040244488.1 or WP_082021211.1.
- Cytosine + H+ + H2O => Ammonium + Uracil in the cytosol. Cytosine deaminase (EC 3.5.4.1), encoded by WP_040243165.1 or WP_040244625.1.
- ATP + CMP <=> ADP + CDP in the cytosol. Cytidylate kinase (CMP) (EC 2.7.4.25), encoded by WP_040241723.1.
- ATP + CDP <=> ADP + CTP in the cytosol. Nucleoside-diphosphate kinase (ATP:CDP) (EC 2.7.4.6), encoded by WP_040242939.1 or WP_040244585.1.
- CTP + H2O => CDP + H+ + Phosphate in the cytosol. Nucleoside-triphosphatase (CTP) (EC 3.6.1.5), encoded by WP_040244003.1.
- CDP + Reduced thioredoxin => DCDP + H2O + Oxidized thioredoxin in the cytosol. Ribonucleoside-diphosphate reductase (CDP) (EC 1.17.4.1), encoded by WP_040242245.1 or WP_040242484.1 or (WP_040239681.1 and WP_040239684.1) or (WP_040240878.1 and WP_098060047.1).
- ATP + DCMP <=> ADP + DCDP in the cytosol. Cytidylate kinase (dCMP) (EC 2.7.4.25), encoded by WP_040241723.1.
- ATP + DCDP <=> ADP + DCTP in the cytosol. Nucleoside-diphosphate kinase (ATP:dCDP) (EC 2.7.4.6), encoded by WP_040242939.1 or WP_040244585.1.
- DCTP + H+ + H2O => DUTP + Ammonium in the cytosol. DCTP deaminase (EC 3.5.4.13), encoded by WP_040241625.1.
- DUTP + H2O => DUMP + H+ + Diphosphate in the cytosol. DUTP diphosphatase (EC 3.6.1.23), encoded by WP_040243084.1.
- DUMP + H2O => Deoxyuridine + Phosphate in the cytosol. 5'-nucleotidase (dUMP) (EC 3.1.3.89), encoded by WP_040240011.1 or WP_040242565.1.
- DUMP + 5,10-Methylenetetrahydrofolate => 7,8-Dihydrofolate + DTMP in the cytosol. Thymidylate synthase (EC 2.1.1.45), encoded by WP_040242459.1 or WP_082021391.1.
- ATP + DTMP <=> ADP + DTDP in the cytosol. DTMP kinase (EC 2.7.4.9), encoded by WP_040243656.1.
- ATP + DTDP <=> ADP + DTTP in the cytosol. Nucleoside-diphosphate kinase (ATP:dTDP) (EC 2.7.4.6), encoded by WP_040242939.1 or WP_040244585.1.
- DTTP + H2O => DTMP + H+ + Diphosphate in the cytosol. Nucleoside triphosphate pyrophosphorylase (dttp) (EC 3.6.1.19), encoded by WP_040243605.1.
- DTMP + H2O => Phosphate + Thymidine in the cytosol. 5'-nucleotidase (dTMP) (EC 3.1.3.89), encoded by WP_040240011.1 or WP_040242565.1.
- ATP + DUDP <=> ADP + DUTP in the cytosol. Nucleoside-diphosphate kinase (ATP:dUDP) (EC 2.7.4.6), encoded by WP_040242939.1 or WP_040244585.1.
- DCTP + H2O => DCMP + H+ + Diphosphate in the cytosol. Nucleoside triphosphate pyrophosphorylase (dctp) (EC 3.6.1.65), encoded by WP_040242149.1 or WP_040243605.1.
- DCMP + H2O => Deoxycytidine + Phosphate in the cytosol. 5'-nucleotidase (dCMP) (EC 3.1.3.89), encoded by WP_040242565.1.
- Deoxycytidine + H+ + H2O => Deoxyuridine + Ammonium in the cytosol. Deoxycytidine deaminase (EC 3.5.4.5), encoded by WP_040244654.1 or WP_040244666.1.
- CDP + Glutaredoxin (reduced) => DCDP + Glutaredoxin (oxidized) + H2O in the cytosol. Ribonucleoside-diphosphate reductase (CDP) (glutaredoxin), encoded by (WP_040240878.1 and WP_040241650.1 and WP_098060047.1) or (WP_040240878.1 and WP_040243417.1 and WP_098060047.1).
- CTP + H2O => CMP + H+ + Diphosphate in the cytosol. Nucleoside triphosphate pyrophosphorylase (ctp) (EC 3.6.1.8), encoded by WP_040242149.1 or WP_040243605.1.
- 2 GTP => 2 Diphosphate + Cyclic diguanosine monophosphate in the cytosol. Diguanylate cyclase, encoded by WP_040239133.1 or WP_040239155.1 or WP_040239349.1 or WP_040240332.1 or WP_040241759.1 or WP_040243202.1 or WP_040244438.1 or WP_052445097.1 or WP_082021214.1 or WP_082021352.1 or WP_082021395.1.
- GTP + H+ + H2O => Ammonium + XTP in the cytosol. GTP amine hydrolysis (spontaneous), spontaneous (no gene).
- H2O + XTP => H+ + Diphosphate + Xanthosine 5'-phosphate in the cytosol. Nucleoside triphosphate pyrophosphorylase (xtp) (EC 3.6.1.66), encoded by WP_040240444.1.
- H2O + 5-Phosphoguanylyl(3->5)guanosine => 2 GMP + H+ in the cytosol. Linear diguanylate phosphodiesterase, no gene assigned.
- H+ + Malonate semialdehyde + NADPH => 3-Hydroxypropanoate + NADP+ in the cytosol. Malonic semialdehyde reductase (EC 1.1.1.298), encoded by WP_040242648.1.
- ATP + GDP <=> ADP + GTP in the cytosol. Nucleoside-diphosphate kinase (ATP:GDP) (EC 2.7.4.6), encoded by WP_040242939.1 or WP_040244585.1.
- ATP + UDP <=> ADP + UTP in the cytosol. Nucleoside-diphosphate kinase (ATP:UDP) (EC 2.7.4.6), encoded by WP_040242939.1 or WP_040244585.1.
- H2O + UTP => H+ + Diphosphate + UMP in the cytosol. Nucleoside triphosphate pyrophosphorylase (utp) (EC 3.6.1.8), encoded by WP_040243605.1.
- ATP + H+ + Nicotinate D-ribonucleotide <=> Deamino-NAD+ + Diphosphate in the cytosol. Nicotinate-nucleotide adenylyltransferase (EC 2.7.7.18), encoded by WP_040241072.1 or WP_040244752.1.
- H2O + Xanthosine 5'-phosphate => Phosphate + Xanthosine in the periplasm. 5'-nucleotidase (XMP) (EC 3.1.3.5), no gene assigned.
- H2O + IMP => Inosine + Phosphate in the periplasm. 5'-nucleotidase (IMP) (EC 3.1.3.5), no gene assigned.
- CMP + H2O => Cytidine + Phosphate in the cytosol. 5'-nucleotidase (CMP) (EC 3.1.3.91), encoded by WP_040242565.1.
- Cytidine + H+ + H2O => Ammonium + Uridine in the cytosol. Cytidine deaminase (EC 3.5.4.5), encoded by WP_040244654.1 or WP_040244666.1.
- ATP + Cytidine => ADP + CMP + H+ in the cytosol. ATP:cytidine 5'-phosphotransferase (EC 2.7.1.48), encoded by WP_040244488.1 or WP_082021211.1.
- Cytidine + GTP => CMP + GDP + H+ in the cytosol. Cytidine kinase (GTP) (EC 2.7.1.48), encoded by WP_040244488.1 or WP_082021211.1.
- CMP + H2O => Cytidine + Phosphate in the periplasm. 5'-nucleotidase (CMP) (EC 3.1.3.91), no gene assigned.
- AMP + H2O => Adenosine + Phosphate in the cytosol. 5'-nucleotidase (AMP) (EC 3.1.3.5), encoded by WP_040242565.1.
- Adenosine + H+ + H2O => Inosine + Ammonium in the cytosol. Adenosine deaminase (EC 3.5.4.4), encoded by WP_040242067.1.
- Adenosine + ATP => ADP + AMP + H+ in the cytosol. Adenosine kinase (EC 2.7.1.74), encoded by WP_040244585.1.
- GTP + H2O => GDP + H+ + Phosphate in the cytosol. Nucleoside-triphosphatase (GTP) (EC 3.6.5.6), encoded by WP_040244003.1.
- GTP + H2O => GMP + H+ + Diphosphate in the cytosol. Nucleoside triphosphate pyrophosphorylase (gtp) (EC 3.6.1.8), encoded by WP_040242149.1 or WP_040243605.1.
- ATP + H2O => AMP + H+ + Diphosphate in the cytosol. Nucleoside triphosphate pyrophosphorylase (atp) (EC 3.6.1.8), encoded by WP_040243605.1.
- ADP + Reduced thioredoxin => DADP + H2O + Oxidized thioredoxin in the cytosol. Ribonucleoside-diphosphate reductase (ADP) (EC 1.17.4.1), encoded by WP_040242245.1 or WP_040242484.1 or (WP_040239681.1 and WP_040239684.1).
- ATP + DAMP <=> ADP + DADP in the cytosol. Deoxyadenylate kinase (EC 2.7.4.3), encoded by WP_040244461.1 or WP_040244585.1.
- ATP + DADP <=> ADP + DATP in the cytosol. Nucleoside-diphosphate kinase (ATP:dADP) (EC 2.7.4.6), encoded by WP_040242939.1 or WP_040244585.1.
- DATP + H+ + H2O => DITP + Ammonium in the cytosol. DATP amine hydrolysis (spontaneous), spontaneous (no gene).
- DITP + H2O => DIMP + H+ + Diphosphate in the cytosol. Nucleoside triphosphate pyrophosphorylase (ditp) (EC 3.6.1.66), encoded by WP_040240444.1.
- DIMP + H2O => Deoxyinosine + Phosphate in the cytosol. 5'-nucleotidase (dIMP), encoded by WP_040242565.1.
- DATP + H2O => DAMP + H+ + Diphosphate in the cytosol. Nucleoside triphosphate pyrophosphorylase (datp) (EC 3.6.1.19), encoded by WP_040242575.1 or WP_040243605.1.
- DAMP + H2O => Deoxyadenosine + Phosphate in the cytosol. 5'-nucleotidase (dAMP) (EC 3.1.3.89), encoded by WP_040242565.1.
- Deoxyadenosine + H+ + H2O => Deoxyinosine + Ammonium in the cytosol. Deoxyadenosine deaminase (EC 3.5.4.4), encoded by WP_040242067.1.
- ADP + Glutaredoxin (reduced) => DADP + Glutaredoxin (oxidized) + H2O in the cytosol. Ribonucleoside-diphosphate reductase (ADP) (glutaredoxin), encoded by (WP_040240878.1 and WP_040241650.1 and WP_098060047.1) or (WP_040240878.1 and WP_040243417.1 and WP_098060047.1).
- GDP + Reduced thioredoxin => DGDP + H2O + Oxidized thioredoxin in the cytosol. Ribonucleoside-diphosphate reductase (GDP) (EC 1.17.4.1), encoded by WP_040242245.1 or WP_040242484.1 or (WP_040239681.1 and WP_040239684.1) or (WP_040240878.1 and WP_098060047.1).
- ATP + DGMP <=> ADP + DGDP in the cytosol. Deoxyguanylate kinase (dGMP:ATP) (EC 2.7.4.8), encoded by WP_040240365.1.
- ATP + DGDP <=> ADP + DGTP in the cytosol. Nucleoside-diphosphate kinase (ATP:dGDP) (EC 2.7.4.6), encoded by WP_040242939.1 or WP_040244585.1.
- DGTP + H2O => DGMP + H+ + Diphosphate in the cytosol. Nucleoside triphosphate pyrophosphorylase (dgtp) (EC 3.6.1.19), encoded by WP_040242149.1 or WP_040243605.1.
- DGMP + H2O => Deoxyguanosine + Phosphate in the cytosol. 5'-nucleotidase (dGMP) (EC 3.1.3.89), encoded by WP_040242565.1.
- DGTP + H2O => Deoxyguanosine + Inorganic triphosphate in the cytosol. Nucleoside triphosphate tripolyhydrolase (EC 3.1.5.1), encoded by WP_040240791.1.
- GDP + Glutaredoxin (reduced) => DGDP + Glutaredoxin (oxidized) + H2O in the cytosol. Ribonucleoside-diphosphate reductase (GDP) (glutaredoxin), encoded by (WP_040240878.1 and WP_040241650.1 and WP_098060047.1) or (WP_040240878.1 and WP_040243417.1 and WP_098060047.1).
- Reduced thioredoxin + UDP => DUDP + H2O + Oxidized thioredoxin in the cytosol. Ribonucleoside-diphosphate reductase (UDP) (EC 1.17.4.1), encoded by WP_040242245.1 or WP_040242484.1 or (WP_040239681.1 and WP_040239684.1).
- Glutaredoxin (reduced) + UDP => DUDP + Glutaredoxin (oxidized) + H2O in the cytosol. Ribonucleoside-diphosphate reductase (UDP) (glutaredoxin), encoded by (WP_040240878.1 and WP_040241650.1 and WP_098060047.1) or (WP_040240878.1 and WP_040243417.1 and WP_098060047.1).
- ATP + Flavodoxin (reduced) - obsolete => DATP + H2O + Flavodoxin (oxidized) - obsolete in the cytosol. Ribonucleoside-triphosphate reductase (ATP) (flavodoxin), no gene assigned.

Genes: WP_040242067.1, WP_040244585.1, WP_040241597.1, WP_040241236.1, WP_040244464.1, WP_040243103.1, WP_040243165.1, WP_040244625.1, WP_040244654.1, WP_040244666.1, WP_040244488.1, WP_082021211.1, WP_040241723.1, WP_040244461.1, WP_040241625.1, WP_040240365.1, WP_040239133.1, WP_040239155.1, WP_040239349.1, WP_040240332.1, WP_040241759.1, WP_040243202.1, WP_040244438.1, WP_052445097.1, WP_082021214.1, WP_082021352.1, WP_082021395.1, WP_040243656.1, WP_040244661.1, WP_040244665.1, WP_040243084.1, WP_040243486.1, WP_040241544.1, WP_040241594.1, WP_040239513.1, WP_040243483.1, WP_040244692.1, WP_040241074.1, WP_040242648.1, WP_040242939.1, WP_040241072.1, WP_040244752.1, WP_040240011.1, WP_040242565.1, WP_040244003.1, WP_040242149.1, WP_040243605.1, WP_040240444.1, WP_040242575.1, WP_040240791.1, WP_040242430.1, WP_040243596.1, WP_082021231.1, WP_040242245.1, WP_040242484.1, WP_040239681.1, WP_040239684.1, WP_040240878.1, WP_040241650.1, WP_098060047.1, WP_040243417.1, WP_040242459.1, WP_082021391.1, WP_040239553.1, WP_040241590.1

Subsystem: Nucleotide Salvage Pathway